Sucrose metabolism in Streptococcus oralis subsp. oralis

Class: Glycan biosynthesis. Proteins placed by automatic annotation (unreviewed entries).

Other members. Genes: B7712_08155 (A0A1X1I823)
